Organism: Oropetium thomaeum
Source: MapMan bin assignment (PLAZA 5.0)

Genes assigned to this bin (1):
- Ot_Chr2_gn33156

MapMan bin: RNA processing > messenger ribonucleoparticle (mRNP) export > TREX/THO mRNP trafficking complex > THO subcomplex > component THOC3/Tex1
Identifier: 16.10.1.1.3
Parent bin: RNA processing > messenger ribonucleoparticle (mRNP) export > TREX/THO mRNP trafficking complex > THO subcomplex
